One subsystem of EMBL GEMs Zavarzinella formosa DSM 19928, a genome-scale metabolic model of Zavarzinella formosa DSM 19928: 22 reactions and 21 genes.
The model file names no subsystems; reactions are grouped by the subsystem or pathway that their identifiers have in BiGG, VMH, KEGG or MetaCyc, so a group may be only a fragment of its pathway.

1. Adenylosuccinate synthase, EC 6.3.4.4
   L-Aspartate + GTP + IMP => N6-(1,2-Dicarboxyethyl)-AMP + GDP + 2 H+ + Phosphate  (cytosol)
   Genes: WP_020472090.1

2. Adenylsuccinate lyase, EC 4.3.2.2
   N6-(1,2-Dicarboxyethyl)-AMP <=> AMP + Fumarate  (cytosol)
   Genes: WP_020475047.1

3. Adenylosuccinate lyase, EC 4.3.2.2
   (S)-2-[5-Amino-1-(5-phospho-D-ribosyl)imidazole-4-carboxamido]succinate <=> 5-Amino-1-(5-Phospho-D-ribosyl)imidazole-4-carboxamide + Fumarate  (cytosol)
   Genes: WP_020475047.1

4. Phosphoribosylaminoimidazolecarboxamide formyltransferase, EC 2.1.2.3
   10-Formyltetrahydrofolate + 5-Amino-1-(5-Phospho-D-ribosyl)imidazole-4-carboxamide <=> 5-Formamido-1-(5-phospho-D-ribosyl)imidazole-4-carboxamide + 5,6,7,8-Tetrahydrofolate  (cytosol)
   Genes: WP_020469876.1

5. IMP cyclohydrolase, EC 3.5.4.10
   H2O + IMP <=> 5-Formamido-1-(5-phospho-D-ribosyl)imidazole-4-carboxamide  (cytosol)
   Genes: WP_020469876.1

6. Phosphoribosylglycinamide formyltransferase, EC 2.1.2.2
   10-Formyltetrahydrofolate + N1-(5-Phospho-D-ribosyl)glycinamide <=> N2-Formyl-N1-(5-phospho-D-ribosyl)glycinamide + H+ + 5,6,7,8-Tetrahydrofolate  (cytosol)
   Genes: WP_020472538.1

7. Phosphoribosylformylglycinamidine synthase, EC 6.3.5.3
   ATP + N2-Formyl-N1-(5-phospho-D-ribosyl)glycinamide + L-Glutamine + H2O => ADP + 2-(Formamido)-N1-(5-phospho-D-ribosyl)acetamidine + L-Glutamate + H+ + Phosphate  (cytosol)
   Genes: WP_020471233.1 and WP_020472496.1

8. Phosphoribosylaminoimidazole synthase, EC 6.3.3.1
   ATP + 2-(Formamido)-N1-(5-phospho-D-ribosyl)acetamidine => ADP + 5-amino-1-(5-phospho-D-ribosyl)imidazole + 2 H+ + Phosphate  (cytosol)
   Genes: WP_020471229.1

9. Phosphoribosylaminoimidazole carboxylase, EC 6.3.4.18
   5-amino-1-(5-phospho-D-ribosyl)imidazole + ATP + Bicarbonate => 5-phosphoribosyl-5-carboxyaminoimidazole + ADP + H+ + Phosphate  (cytosol)
   Genes: WP_020473522.1

10. Phosphoribosylaminoimidazole carboxylase (mutase rxn), EC 5.4.99.18
   5-amino-1-(5-phospho-D-ribosyl)imidazole-4-carboxylate <=> 5-phosphoribosyl-5-carboxyaminoimidazole  (cytosol)
   Genes: WP_020473522.1

11. Aspartate carbamoyltransferase, EC 2.1.3.2
   L-Aspartate + Carbamoyl phosphate => N-Carbamoyl-L-aspartate + H+ + Phosphate  (cytosol)

12. Dihydroorotase, EC 3.5.2.3
   (S)-Dihydroorotate + H2O <=> N-Carbamoyl-L-aspartate + H+  (cytosol)
   Genes: WP_020469896.1 or WP_020474343.1

13. CTP synthase (glutamine), EC 6.3.4.2
   ATP + L-Glutamine + H2O + UTP => ADP + CTP + L-Glutamate + 2 H+ + Phosphate  (cytosol)
   Genes: WP_020469202.1

14. Dihydroorotic acid (menaquinone-8)
   (S)-Dihydroorotate + Menaquinone 8 => Menaquinol 8 + Orotate  (cytosol)
   Genes: WP_020469983.1 and WP_020470925.1

15. Orotate phosphoribosyltransferase, EC 2.4.2.10
   Orotidine 5'-phosphate + Diphosphate <=> Orotate + 5-Phospho-alpha-D-ribose 1-diphosphate  (cytosol)
   Genes: WP_020473118.1

16. Glutamine phosphoribosyldiphosphate amidotransferase, EC 2.4.2.14
   L-Glutamine + H2O + 5-Phospho-alpha-D-ribose 1-diphosphate => L-Glutamate + Diphosphate + 5-Phospho-beta-D-ribosylamine  (cytosol)
   Genes: WP_052639749.1

17. Phosphoribosylglycinamide synthase, EC 6.3.4.13
   ATP + Glycine + 5-Phospho-beta-D-ribosylamine <=> ADP + N1-(5-Phospho-D-ribosyl)glycinamide + H+ + Phosphate  (cytosol)
   Genes: WP_020472167.1

18. IMP dehydrogenase, EC 1.1.1.205
   H2O + IMP + Nicotinamide adenine dinucleotide => H+ + Nicotinamide adenine dinucleotide - reduced + Xanthosine 5'-phosphate  (cytosol)
   Genes: WP_020468331.1 or WP_020472742.1

19. GMP synthase, EC 6.3.5.2
   ATP + Ammonium + Xanthosine 5'-phosphate => AMP + GMP + 2 H+ + Diphosphate  (cytosol)
   Genes: WP_020471750.1

20. GMP synthase, EC 6.3.5.2
   ATP + L-Glutamine + H2O + Xanthosine 5'-phosphate => AMP + L-Glutamate + GMP + 2 H+ + Diphosphate  (cytosol)
   Genes: WP_020471750.1

21. Orotidine-5'-phosphate decarboxylase, EC 4.1.1.23
   H+ + Orotidine 5'-phosphate => CO2 + UMP  (cytosol)
   Genes: WP_020473335.1

22. Phosphoribosylaminoimidazolesuccinocarboxamide synthase, EC 6.3.2.6
   5-amino-1-(5-phospho-D-ribosyl)imidazole-4-carboxylate + L-Aspartate + ATP => (S)-2-[5-Amino-1-(5-phospho-D-ribosyl)imidazole-4-carboxamido]succinate + ADP + H+ + Phosphate  (cytosol)
   Genes: WP_020473860.1

Subsystem: Purine and Pyrimidine Biosynthesis